A KEGG organism pathway
Organism: Neobacillus drentensis (Prokaryotes > Bacteria > Bacilli > Neobacillus)
The steps and any description are KEGG's general ones. This genome's genes are matched to them by orthology.

Genes:
mutS (L1999_09190): DNA mismatch repair protein MutS [K03555]
L1999_19335: endonuclease MutS2 [K07456]
L1999_22845: endonuclease MutS2 [K07456]
mutL (L1999_09195): DNA mismatch repair endonuclease MutL [K03572]
L1999_06475: ATP-dependent helicase [K03657; EC 5.6.2.4]
L1999_12830: UvrD-helicase domain-containing protein [K03657; EC 5.6.2.4]
L1999_14160: UvrD-helicase domain-containing protein [K03657; EC 5.6.2.4]
L1999_19010: AAA family ATPase [K03657; EC 5.6.2.4]
pcrA (L1999_02255): DNA helicase PcrA [K03657; EC 5.6.2.4]
xseA (L1999_21230): exodeoxyribonuclease VII large subunit [K03601; EC 3.1.11.6]
xseB (L1999_21225): exodeoxyribonuclease VII small subunit [K03602; EC 3.1.11.6]
recJ (L1999_22295): single-stranded-DNA-specific exonuclease RecJ [K07462; EC 3.1.-.-]
L1999_20230: single-stranded DNA-binding protein [K03111]
ssb (L1999_29435): single-stranded DNA-binding protein [K03111]
dnaE (L1999_23085): DNA polymerase III subunit alpha [K02337; EC 2.7.7.7]
L1999_08690: PolC-type DNA polymerase III [K03763; EC 2.7.7.7]
dnaN (L1999_00010): DNA polymerase III subunit beta [K02338; EC 2.7.7.7]
dnaX (L1999_00125): DNA polymerase III subunit gamma/tau [K02343; EC 2.7.7.7]
holA (L1999_21990): DNA polymerase III subunit delta [K02340; EC 2.7.7.7]
holB (L1999_00195): DNA polymerase III subunit delta' [K02341; EC 2.7.7.7]
L1999_04260: 3'-5' exoribonuclease [K02342; EC 2.7.7.7]
L1999_03910: DNA polymerase III subunit epsilon [K02342; EC 2.7.7.7]
ligA (L1999_02260): NAD-dependent DNA ligase LigA [K01972; EC 6.5.1.2]

The pathway described above: Mismatch repair - Neobacillus drentensis
KEGG pathway ndt03430
Class: Genetic Information Processing > Replication and repair
